Organism: Kribbella voronezhensis. Proteins placed by automatic annotation (unreviewed entries).

Member: aconitate hydratase (EC 4.2.1.3). Genes: EV138_0091 (A0A4R7T451)
  citrate = D-threo-isocitrate [RHEA:10336]
Member: 3-isopropylmalate dehydratase (EC 4.2.1.33). Genes: leuC (EV138_7327, A0A4R7STP5)
  (2R,3S)-3-isopropylmalate = (2S)-2-isopropylmalate [RHEA:32287]

Pathway: propanoate degradation (organic acid metabolism) in Kribbella voronezhensis.
